# Lipopolysaccharide biosynthesis - Shewanella psychrotolerans
KEGG pathway spsj00540
Organism: Shewanella psychrotolerans (Prokaryotes > Bacteria > other Gammaproteobacteria > Shewanella)
The steps and any description are KEGG's general ones. This genome's genes are matched to them by orthology.
Only part of this genome's gene assignments is listed here.
Class: Metabolism > Glycan biosynthesis and metabolism

KDO2-lipid A biosynthesis, Raetz pathway, LpxL-LpxM type (module M00060, complete in this genome):
Step 1: UDP-N-acetyl-alpha-D-glucosamine => UDP-3-O-(3-hydroxytetradecanoyl)-N-acetylglucosamine. (3R)-3-Hydroxytetradecanoyl-[acyl-carrier protein] + UDP-N-acetyl-alpha-D-glucosamine <=> Acyl-carrier protein + UDP-3-O-(3-hydroxytetradecanoyl)-N-acetylglucosamine (R04567, EC 2.3.1.129). Catalysed by UDP-N-acetylglucosamine acyltransferase: lpxA (K0I62_06180).
Step 2: UDP-3-O-(3-hydroxytetradecanoyl)-N-acetylglucosamine => UDP-3-O-(3-hydroxytetradecanoyl)-D-glucosamine. UDP-3-O-(3-hydroxytetradecanoyl)-N-acetylglucosamine + H2O <=> UDP-3-O-(3-hydroxytetradecanoyl)-D-glucosamine + Acetate (R04587, EC 3.5.1.108). Catalysed by UDP-3-O-[3-hydroxymyristoyl] N-acetylglucosamine deacetylase: lpxC (K0I62_01980).
Step 3: UDP-3-O-(3-hydroxytetradecanoyl)-D-glucosamine => UDP-2,3-bis(3-hydroxytetradecanoyl)glucosamine. UDP-3-O-(3-hydroxytetradecanoyl)-D-glucosamine + (3R)-3-Hydroxytetradecanoyl-[acyl-carrier protein] <=> UDP-2,3-bis(3-hydroxytetradecanoyl)glucosamine + Acyl-carrier protein (R04550, EC 2.3.1.191). Catalysed by UDP-3-O-[3-hydroxymyristoyl] glucosamine N-acyltransferase: lpxD (K0I62_06170).
Step 4: UDP-2,3-bis(3-hydroxytetradecanoyl)glucosamine => Lipid X. Reaction R04549.
Step 5: UDP-2,3-bis(3-hydroxytetradecanoyl)glucosamine + Lipid X => Lipid A disaccharide. UDP-2,3-bis(3-hydroxytetradecanoyl)glucosamine + Lipid X <=> UDP + Lipid A disaccharide (R04606, EC 2.4.1.182). Catalysed by lipid-A-disaccharide synthase: lpxB (K0I62_06185).
Step 6: Lipid A disaccharide => 2,3,2'3'-Tetrakis(3-hydroxytetradecanoyl)-D-glucosaminyl-1,6-beta-D-glucosamine 1,4'-bisphosphate. ATP + Lipid A disaccharide <=> ADP + 2,3,2'3'-Tetrakis(3-hydroxytetradecanoyl)-D-glucosaminyl-1,6-beta-D-glucosamine 1,4'-bisphosphate (R04657, EC 2.7.1.130). Catalysed by tetraacyldisaccharide 4'-kinase: lpxK (K0I62_11645).
Step 7: 2,3,2'3'-Tetrakis(3-hydroxytetradecanoyl)-D-glucosaminyl-1,6-beta-D-glucosamine 1,4'-bisphosphate => 3-Deoxy-D-manno-octulosonyl-lipid IV(A). 2,3,2'3'-Tetrakis(3-hydroxytetradecanoyl)-D-glucosaminyl-1,6-beta-D-glucosamine 1,4'-bisphosphate + CMP-3-deoxy-D-manno-octulosonate <=> 3-Deoxy-D-manno-octulosonyl-lipid IV(A) + CMP (R04658, EC 2.4.99.12). Catalysed by 3-deoxy-D-manno-octulosonic-acid transferase: waaA (K0I62_18450).
Step 8: 3-Deoxy-D-manno-octulosonyl-lipid IV(A) => KDO2-lipid IVA. 3-Deoxy-D-manno-octulosonyl-lipid IV(A) + CMP-3-deoxy-D-manno-octulosonate <=> KDO2-lipid IVA + CMP (R05074, EC 2.4.99.13). Catalysed by 3-deoxy-D-manno-octulosonic-acid transferase: waaA.
Step 9: KDO2-lipid IVA => Lauroyl-KDO2-lipid IV(A). Dodecanoyl-[acyl-carrier protein] + KDO2-lipid IVA <=> Lauroyl-KDO2-lipid IV(A) + Acyl-carrier protein (R05146, EC 2.3.1.241). Catalysed by Kdo2-lipid IVA lauroyltransferase/acyltransferase: lpxL (K0I62_03240).
Step 10: Lauroyl-KDO2-lipid IV(A) => KDO2-lipid A. Tetradecanoyl-[acp] + Lauroyl-KDO2-lipid IV(A) <=> KDO2-lipid A + Acyl-carrier protein (R05075, EC 2.3.1.243). Catalysed by lauroyl-Kdo2-lipid IVA myristoyltransferase: lpxM (K0I62_11475).

Further reactions:
* (9Z)-Hexadec-9-enoyl-KDO2-lipid IV(A) => Palmitoleoyl-myristoyl-KDO2-lipid A. Tetradecanoyl-[acp] + (9Z)-Hexadec-9-enoyl-KDO2-lipid IV(A) <=> Palmitoleoyl-myristoyl-KDO2-lipid A + Acyl-carrier protein (R12197, EC 2.3.1.243). Catalysed by lauroyl-Kdo2-lipid IVA myristoyltransferase: lpxM.
* Octadecanoyl-[acyl-carrier protein] + H. pylori KDO2-lipid IVA <=> Stearoyl-KDO2-lipid IVA + Acyl-carrier protein (R12193, EC 2.3.1.-). Catalysed by Kdo2-lipid IVA lauroyltransferase/acyltransferase: lpxL.
* 3-Deoxy-D-manno-octulosonyl-lipid IV(A) + CMP-3-deoxy-D-manno-octulosonate <=> Di[3-deoxy-D-manno-octulosonyl]-lipid IV(A) + CMP (R06285, EC 2.4.99.13). Catalysed by 3-deoxy-D-manno-octulosonic-acid transferase: waaA.

Modules complete in this genome:
* KDO2-lipid A biosynthesis, Raetz pathway, LpxL-LpxM type (M00060)
